Phosphatidylethanolamine biosynthesis in Streptomyces capillispiralis

Class: Phospholipid metabolism. Proteins placed by automatic annotation (unreviewed entries).

Sub-pathway: phosphatidylethanolamine from CDP-diacylglycerol
Step 2 of 2: phosphatidylserine decarboxylase (EC 4.1.1.65). Genes: psd (FHX78_111032, A0A561TAE9)
  a 1,2-diacyl-sn-glycero-3-phospho-L-serine + H(+) = a 1,2-diacyl-sn-glycero-3-phosphoethanolamine + CO2 [RHEA:20828]
